One subsystem of EMBL GEMs Streptomonospora alba YIM 90003, a genome-scale metabolic model of Streptomonospora alba YIM 90003: 4 reactions and 5 genes.
The model file names no subsystems; reactions are grouped by the subsystem or pathway that their identifiers have in BiGG, VMH, KEGG or MetaCyc, so a group may be only a fragment of its pathway.

reaction | equation | compartment | EC | gene rule | PMID
D Fructose 1 phosphate D glyceraldehyde 3 phosphate lyase | D-Fructose 1-phosphate <=> Dihydroxyacetone phosphate + D-Glyceraldehyde | cytosol | 4.1.2.13 | WP_040272471.1 | -
Mannose 1 phosphate guanylyltransferase | GTP + H+ + D-Mannose 1-phosphate => GDP-D-mannose + Diphosphate | cytosol | 2.7.7.13 | WP_040272865.1 or WP_040274182.1 | -
L-rhamnose transport via proton symport | H+ [extracellular space] + L-Rhamnose [extracellular space] => H+ [cytosol] + L-Rhamnose [cytosol] | several | - | - | -
D sorbitol dehydrogenase  D fructose producing | NAD+ + D-Sorbitol => D-Fructose + H+ + NADH | cytosol | 1.1.1.15 | WP_040271238.1 or WP_040272276.1 | -

Genes: WP_040272471.1, WP_040272865.1, WP_040274182.1, WP_040271238.1, WP_040272276.1

Subsystem: Fructose and mannose metabolism